1-deoxy-D-xylulose 5-phosphate biosynthesis in Streptomyces vinaceus

Class: Metabolic intermediate biosynthesis. Proteins placed by automatic annotation (unreviewed entries).

Sub-pathway: 1-deoxy-D-xylulose 5-phosphate from D-glyceraldehyde 3-phosphate and pyruvate
Step 1 of 1: 1-deoxy-D-xylulose-5-phosphate synthase (EC 2.2.1.7). Genes: dxs (CP980_07725, A0A5J6J343)
  D-glyceraldehyde 3-phosphate + pyruvate + H(+) = 1-deoxy-D-xylulose 5-phosphate + CO2 [RHEA:12605]
